EMBL GEMs Ehrlichia minasensis UFMG EV: Exchange and demand reactions
Organism: Ehrlichia minasensis UFMG EV
92 reactions.

Boundary reactions, extracellular space, both ways: H2O; H+; L-Leucine; 4-Aminobenzoate; 4-Hydroxybenzoate; L-Alanine; Chloride; 4-Aminobutanoate; Acetaldehyde; Acetate; N-Acetylneuraminate; Phosphate; Ammonium; L-Asparagine; D-Alanine; Glycine; L-Serine; L-Threonine; AMP; Cys-Gly; D Arabinose; Fe3+; Ornithine; L-Phenylalanine; Potassium; L-Proline; Methanol; Butyrate (n-C4:0); Benzoate; Calcium; Chorismate; Magnesium; Mn2+; Co2+; Zinc; Succinate; Formate; CO2; Coenzyme A; Cu2+; O2; L-Glutamate; D-Serine; Ethanol; H2; Fe2+; Enterochelin; Fe-enterobactin; Sn-Glycero-3-phosphoethanolamine; Glycerophosphoglycerol; D-Galactose; Beta D-Galactose; D-Glucuronate; Glycerol 3-phosphate; Glycine betaine; Glycolate; Glycerol; GMP; Guanine; Hydrogen sulfide; L-Histidine; 4-Hydroxyphenylacetate; Hypoxanthine; Isocitrate; L-Isoleucine; Myo-Inositol; L-Methionine; Undecaprenyl-diphospho-N-acetylmuramoyl-(N-acetylglucosamine)-L-ala-D-glu-meso-2,6-diaminopimeloyl-D-ala-D-ala; Nitrite; Nitrate; Orotate; (R)-Pantothenate; Propionate (n-C3:0); D-O-Phosphoserine; Pyruvate; Sulfate; L-Tryptophan; L-Valine; Salmochelin-S4-Fe-III; Salmochelin-S4; Sulfite; Sulfur; Thymine; Toluene; Thiosulfate; Xanthosine.
Boundary reactions, cytosol, leaves the system: 2-Octaprenyl-6-hydroxyphenol; P-Cresol; 4-Hydroxy-benzyl alcohol; 5'-deoxyribose; Heme O; Lipoate (protein bound).